Organism: Ignisphaera aggregans DSM 17230. Proteins placed by automatic annotation (unreviewed entries).

Other members. Genes: Igag_1846 (E0SSQ8)

Pathway: galactose metabolism (carbohydrate metabolism) in Ignisphaera aggregans DSM 17230.
